Coenzyme A biosynthesis in Synechococcus elongatus PCC 6301

Class: Cofactor biosynthesis. Proteins placed by automatic annotation (unreviewed entries).

Sub-pathway: CoA from (R)-pantothenate
Step 3 of 5: phosphopantothenoylcysteine decarboxylase (EC 4.1.1.36); phosphopantothenate--cysteine ligase (CTP) (EC 6.3.2.5). Genes: dfp (syc1220_c, A0A0H3K329)
  N-[(R)-4-phosphopantothenoyl]-L-cysteine + H(+) = (R)-4'-phosphopantetheine + CO2 [RHEA:16793]
  (R)-4'-phosphopantothenate + L-cysteine + CTP = N-[(R)-4-phosphopantothenoyl]-L-cysteine + CMP + diphosphate + H(+) [RHEA:19397]
